One subsystem of EMBL GEMs Facklamia sourekii ATCC 700629, a genome-scale metabolic model of Facklamia sourekii ATCC 700629: 3 reactions and 2 genes.
The model file names no subsystems; reactions are grouped by the subsystem or pathway that their identifiers have in BiGG, VMH, KEGG or MetaCyc, so a group may be only a fragment of its pathway.

reaction | equation | compartment | EC | gene rule | PMID
Pyruvate carboxylase | ATP + Bicarbonate + Pyruvate => ADP + H+ + Oxaloacetate + Phosphate | cytosol | 6.4.1.1 | WP_028118461.1 | -
Pyruvate dehydrogenase (dihydrolipoamide dehydrogenase) reversible | NAD+ + Dihydrolipoamide => H+ + NADH + Lipoamide | cytosol | 1.8.1.4 | WP_028118602.1 | -
Oxoglutarate dehydrogenase (lipoamide) | 2-Oxoglutarate + H+ + Lipoamide <=> CO2 + S Succinyldihydrolipoamide | cytosol | 1.2.4.2 | - | -

Genes: WP_028118461.1, WP_028118602.1

Subsystem: TCA cycle